A KEGG organism pathway
Organism: Pseudomonas piscis (Prokaryotes > Bacteria > other Gammaproteobacteria > Pseudomonas)
Projected from a reference pathway through KEGG orthologs, so not all of it need apply to this organism.

Reaction sequence 1:
(1) D-Glucose 1-phosphate => dTDP-glucose. dTTP + D-Glucose 1-phosphate <=> Diphosphate + dTDP-glucose (R02328, EC 2.7.7.24). Catalysed by glucose-1-phosphate thymidylyltransferase: rfbA (QL104_01570).
(2) dTDP-glucose => dTDP-4-oxo-6-deoxy-D-glucose. dTDP-glucose <=> dTDP-4-oxo-6-deoxy-D-glucose + H2O (R06513, EC 4.2.1.46). Catalysed by dTDP-glucose 4,6-dehydratase: rfbB (QL104_01575).
(3) dTDP-4-oxo-6-deoxy-D-glucose <=> dTDP-4-dehydro-beta-L-rhamnose (R06514, EC 5.1.3.13). Catalysed by dTDP-4-dehydrorhamnose 3,5-epimerase: rfbC (QL104_08460), rfbC (QL104_01565).
(4) dTDP-4-dehydro-beta-L-rhamnose => dTDP-L-rhamnose. dTDP-L-rhamnose + NADP+ <=> dTDP-4-dehydro-beta-L-rhamnose + NADPH + H+ (R02777, EC 1.1.1.133). Catalysed by dTDP-4-dehydrorhamnose reductase: QL104_28030, rfbD (QL104_01560).

The pathway described above: Polyketide sugar unit biosynthesis - Pseudomonas piscis
KEGG pathway ppii00523
Class: Metabolism > Metabolism of terpenoids and polyketides

Modules complete in this genome:
  dTDP-L-Rha biosynthesis, Glc-1P => dTDP-L-Rha (M00793)
